A KEGG organism pathway
Organism: Paenibacillus durus (Prokaryotes > Bacteria > Bacilli > Paenibacillus)
Genes are placed on KEGG's reference pathway by orthology. The organism may not use every step.

Reactions
Dolichyl phosphate D-mannose + [Protein]-L-serine <=> Dolichyl phosphate + G13027 (R07620, EC 2.4.1.109). Catalysed by dolichyl-phosphate-mannose-protein mannosyltransferase: PDUR_03425.

Name of this pathway: Other types of O-glycan biosynthesis - Paenibacillus durus
KEGG pathway pdu00514
Class: Metabolism > Glycan biosynthesis and metabolism

O-linked glycosylation is the attachment of monosaccharides to the hydroxyl groups of amino acids, mostly serine and threonine, and is found in eukaryotes, archaea and bacteria. O-glycans exhibit diverse types of modifications where the innermost monosaccharide is N-acetylgalactosamine (map00512), mannose in mammals (map00515), and others (this map) including N-acetylglucosamine, fucose, glucose, galactose, mannose in yeast and arabinose in plants.
